Organism: Ramlibacter lithotrophicus. Proteins placed by automatic annotation (unreviewed entries).

Member: UDP-glucose--hexose-1-phosphate uridylyltransferase (EC 2.7.7.12). Genes: galT (RAMLITH_20400, A0A7X6I8C7)
  alpha-D-galactose 1-phosphate + UDP-alpha-D-glucose = alpha-D-glucose 1-phosphate + UDP-alpha-D-galactose [RHEA:13989]
Member: UDP-glucose 4-epimerase (EC 5.1.3.2). Genes: galE (RAMLITH_14425, A0A7X6DH11)
  UDP-alpha-D-glucose = UDP-alpha-D-galactose [RHEA:22168]

Pathway: galactose metabolism (carbohydrate metabolism) in Ramlibacter lithotrophicus.
